L-alanine degradation via transaminase pathway in Aspergillus awamori

Class: Amino-acid degradation. Proteins placed by automatic annotation (unreviewed entries).

Other members. Genes: AAWM_03220 (A0A401KM29)
